Organism: Glycine max
Source: MapMan bin assignment (MapMan store resource 533)

Genes assigned to this bin (2):
- LOC100788691 (tRNA (adenine(58)-N(1))-methyltransferase non-catalytic subunit trm6)
- LOC100783601 (tRNA (adenine(58)-N(1))-methyltransferase non-catalytic subunit trm6)

MapMan bin: RNA processing > RNA modification > tRNA maturation > tRNA methylation > TRM6-TRM61 tRNA adenine-methyltransferase complex > component TRM6
Identifier: 16.2.4.12.1.2
Parent bin: RNA processing > RNA modification > tRNA maturation > tRNA methylation > TRM6-TRM61 tRNA adenine-methyltransferase complex
